UDP-D-apiose biosynthesis

Organism: Aegilops umbellulata
Source: Plant Reactome R-AUM-5654894; GO: UDP-D-apiose biosynthetic process (GO:0033352)

Inferred computationally, by protein orthology, from the curated rice pathway; names of forms and residue numbers follow that pathway's proteins.

Part of: Carbohydrate metabolism

Steps:

Step 1: UDP-?-D-glucuronate [cytosol]->UDP-alpha-D-apiose [cytosol]
Reaction: UDP-?-D-glucuronate + H+ -> UDP-alpha-D-apiose + CO2
Takes place in: cytosol
Catalysed by: AeUmb.TA1851.r1.3UG0042320, catalytic activity
Where:
  UDP-?-D-glucuronate = UDP-alpha-D-glucuronate(3-)

Genes (1): AeUmb.TA1851.r1.3UG0042320